# Lipid metabolism > fatty acid biosynthesis > mitochondrial fatty acid synthase (mtFAS) system > hydroxyacyl-ACP dehydratase (mtHD)

Organism: Olea europaea
Source: MapMan bin assignment (PLAZA 5.0)

Genes assigned to this bin (3):
- Oeu049264.1
- Oeu009377.1
- Oeu049265.1

Identifier: 5.1.5.6
Parent bin: Lipid metabolism > fatty acid biosynthesis > mitochondrial fatty acid synthase (mtFAS) system
